EMBL GEMs Anaerocolumna aminovalerica DSM 1283: Inorganic Ion Transport and Metabolism
Organism: Anaerocolumna aminovalerica DSM 1283
35 reactions and 14 genes.
The model file names no subsystems; reactions are grouped by the subsystem or pathway that their identifiers have in BiGG, VMH, KEGG or MetaCyc, so a group may be only a fragment of its pathway.

reaction | equation | compartment | EC | gene rule | PMID
Chloride transport out via proton antiport (2:1) (periplasm) | H+ [cytosol] + 2 Chloride [periplasm] → 2 Chloride [cytosol] + H+ [periplasm] | several | - | - | -
Cuprous Oxidase (Cu+1) | 4 Cu+ + 4 H+ + O2 → 4 Cu2+ + 2 H2O | periplasm | 1.16.3 | WP_091683774.1 | -
Copper transport in via permease (no H+) | Cu2+ [periplasm] → Cu2+ [cytosol] | several | - | WP_091684949.1 | -
Copper (Cu+2) ABC transporter (periplasm) | ATP [cytosol] + Cu2+ [cytosol] + H2O [cytosol] → ADP [cytosol] + H+ [cytosol] + Phosphate [cytosol] + Cu2+ [periplasm] | several | 3.6.3.4 | WP_091683714.1 or WP_091687037.1 | -
Fe-enterobactin transport via ABC system (periplasm) | ATP [cytosol] + H2O [cytosol] + Fe-enterobactin [periplasm] → ADP [cytosol] + Fe-enterobactin [cytosol] + H+ [cytosol] + Phosphate [cytosol] | several | 3.6.3.34 | - | -
Fe-enterobactin reduction (Fe(III)-unloading) | FADH2 + 2 Fe-enterobactin → 2 Enterochelin + FAD + 2 Fe2+ + 2 H+ | cytosol | - | - | -
Iron (Fe+2) transport out via proton antiport (periplasm) | Fe2+ [cytosol] + H+ [periplasm] → H+ [cytosol] + Fe2+ [periplasm] | several | - | WP_091687406.1 | -
Iron (II) transport via ABC system (periplasm) | ATP [cytosol] + H2O [cytosol] + Fe2+ [periplasm] → ADP [cytosol] + Fe2+ [cytosol] + H+ [cytosol] + Phosphate [cytosol] | several | - | WP_091683604.1 | -
Iron (+2) transport in via permease (no H+) | Fe2+ [periplasm] → Fe2+ [cytosol] | several | - | WP_091684949.1 | -
Ferroxidase | 4 Fe2+ + 4 H+ + O2 → 4 Fe3+ + 2 H2O | periplasm | 1.16.3.1 | WP_091683774.1 | -
Enterochelin transport (secretion periplasm) | Enterochelin [periplasm] + H+ [periplasm] → H+ [cytosol] + Enterochelin [extracellular space] | several | - | - | -
Potassium transport in via proton symport (periplasm) | H+ [periplasm] + Potassium [periplasm] → H+ [cytosol] + Potassium [cytosol] | several | - | WP_091683921.1 | -
Magnesium (Mg+2) ABC transporter (ubtake, periplasm) | ATP [cytosol] + H2O [cytosol] + Magnesium [periplasm] → ADP [cytosol] + H+ [cytosol] + Magnesium [cytosol] + Phosphate [cytosol] | several | 3.6.3.2 | WP_091687812.1 or WP_091688230.1 or WP_091688747.1 | -
Molybdate transport via ABC system (periplasm) | ATP [cytosol] + H2O [cytosol] + Molybdate [periplasm] → ADP [cytosol] + H+ [cytosol] + Molybdate [cytosol] + Phosphate [cytosol] | several | 3.6.3.29 | WP_091685353.1 and WP_091685355.1 | -
Ammonia reversible transport (periplasm) | Ammonium [periplasm] ⇌ Ammonium [cytosol] | several | - | none (spontaneous) | -
O2 transport via diffusion (periplasm) | O2 [periplasm] ⇌ O2 [cytosol] | several | - | none (spontaneous) | -
Phosphate reversible transport via symport (periplasm) | H+ [periplasm] + Phosphate [periplasm] ⇌ H+ [cytosol] + Phosphate [cytosol] | several | - | WP_091684672.1 | -
Salmochelin S4 Fe III transport via ABC system periplasm | ATP [cytosol] + H2O [cytosol] + Salmochelin-S4-Fe-III [periplasm] → ADP [cytosol] + H+ [cytosol] + Phosphate [cytosol] + Salmochelin-S4-Fe-III [cytosol] | several | - | - | -
Salmochelin S4 Fe III reduction Fe III unloading | FADH2 + 2 Salmochelin-S4-Fe-III → FAD + 2 Fe2+ + 2 H+ + 2 Salmochelin-S4 | cytosol | - | - | -
Salmochelin S4 transport secretion periplasm | H+ [periplasm] + Salmochelin-S4 [periplasm] → H+ [cytosol] + Salmochelin-S4 [extracellular space] | several | - | - | -
Sulfate transport via ABC system (periplasm) | ATP [cytosol] + H2O [cytosol] + Sulfate [periplasm] → ADP [cytosol] + H+ [cytosol] + Phosphate [cytosol] + Sulfate [cytosol] | several | 3.6.3.25 | - | -
Cadmium (Cd+2) ABC transporter (periplasm) | ATP [cytosol] + Cadmium [cytosol] + H2O [cytosol] → ADP [cytosol] + H+ [cytosol] + Phosphate [cytosol] + Cadmium [periplasm] | several | 3.6.3.46 | WP_091683714.1 | -
Cadmium (+2) transport in via permease (no H+) | Cadmium [periplasm] → Cadmium [cytosol] | several | - | WP_091684949.1 | -
Cadmium (Cd+2) transport out via proton antiport (periplasm) | Cadmium [cytosol] + H+ [periplasm] → H+ [cytosol] + Cadmium [periplasm] | several | - | WP_091687406.1 | -
Cobalt (Co+2) ABC transporter (periplasm) | ATP [cytosol] + Co2+ [cytosol] + H2O [cytosol] → ADP [cytosol] + H+ [cytosol] + Phosphate [cytosol] + Co2+ [periplasm] | several | - | WP_091683714.1 | -
Cobalt transport in via permease (no H+) | Co2+ [periplasm] → Co2+ [cytosol] | several | - | WP_091684949.1 | -
Cobalt (Co+2) transport out via proton antiport (periplasm) | Co2+ [cytosol] + H+ [periplasm] → H+ [cytosol] + Co2+ [periplasm] | several | - | WP_091687406.1 | -
Manganese (Mn+2) transport out via proton antiport (periplasm) | Mn2+ [cytosol] + H+ [periplasm] → H+ [cytosol] + Mn2+ [periplasm] | several | - | WP_091687406.1 | -
Manganese transport in via permease (no H+) | Mn2+ [periplasm] → Mn2+ [cytosol] | several | - | WP_091684949.1 | -
Nickle (Ni+2) ABC transporter (periplasm) | ATP [cytosol] + H2O [cytosol] + Nickel [cytosol] → ADP [cytosol] + H+ [cytosol] + Phosphate [cytosol] + Nickel [periplasm] | several | 3.6.3.24 | WP_091683714.1 | -
Nickel transport via ABC system (uptake, periplasm) | ATP [cytosol] + H2O [cytosol] + Nickel [periplasm] → ADP [cytosol] + H+ [cytosol] + Nickel [cytosol] + Phosphate [cytosol] | several | 3.6.3.24 | WP_091688747.1 | -
Nickle (Ni+2) transport out via proton antiport (periplasm) | Nickel [cytosol] + H+ [periplasm] → H+ [cytosol] + Nickel [periplasm] | several | - | WP_091687406.1 | -
Zinc (Zn+2) ABC transporter, efflux (periplasm) | ATP [cytosol] + H2O [cytosol] + Zinc [cytosol] → ADP [cytosol] + H+ [cytosol] + Phosphate [cytosol] + Zinc [periplasm] | several | 3.6.3.5 | WP_091683714.1 or WP_091683717.1 | -
Zinc transport in via permease (no H+) | Zinc [periplasm] → Zinc [cytosol] | several | - | WP_091684949.1 | -
Zinc (Zn+2) transport out via proton antiport (periplasm) | Zinc [cytosol] + H+ [periplasm] → H+ [cytosol] + Zinc [periplasm] | several | - | WP_091687406.1 | -

Genes: WP_091683714.1, WP_091687406.1, WP_091684949.1, WP_091683774.1, WP_091687037.1, WP_091683604.1, WP_091683921.1, WP_091687812.1, WP_091688230.1, WP_091688747.1, WP_091685353.1, WP_091685355.1, WP_091684672.1, WP_091683717.1